Transport in Streptomyces indicus CGMCC 4 5727
Subsystem of EMBL GEMs Streptomyces indicus CGMCC 4 5727, a genome-scale metabolic model of Streptomyces indicus CGMCC 4 5727. It holds 113 reactions and 117 genes.
The model file names no subsystems; reactions are grouped by the subsystem or pathway that their identifiers have in BiGG, VMH, KEGG or MetaCyc, so a group may be only a fragment of its pathway.

1. 2  hydroxymethyl phenol transport inout via proton symport (2HXMPt6)
   H+ [extracellular space] + 2 Hydroxymethyl phenol [extracellular space] ⇌ H+ [cytosol] + 2 Hydroxymethyl phenol [cytosol]

2. 2 Phosphoglycolate transport inout via proton symport (2PGLYCt6)
   H+ [extracellular space] + 2-Phosphoglycolate [extracellular space] ⇌ 2-Phosphoglycolate [cytosol] + H+ [cytosol]

3. 3  AMP transport inout via proton symport (3AMPt6)
   3'-AMP [extracellular space] + H+ [extracellular space] ⇌ H+ [cytosol] + 3'-AMP [cytosol]

4. 3  CMP transport in via proton symport (3CMPt6)
   3'-cmp [extracellular space] + H+ [extracellular space] ⇌ H+ [cytosol] + 3'-cmp [cytosol]

5. Guanosine 3  phsophate transport inout via proton symport (3GMPt6)
   3'-GMP [extracellular space] + H+ [extracellular space] ⇌ H+ [cytosol] + 3'-GMP [cytosol]

6. 3  UMP transport in via proton symport (3UMPt6)
   3'-UMP [extracellular space] + H+ [extracellular space] ⇌ H+ [cytosol] + 3'-UMP [cytosol]

7. L arabinitol transport via passive diffusion (ABTt_1)
   L Arabinitol [extracellular space] ⇌ L Arabinitol [cytosol]

8. ACYSBMNt
   Acetyl-cystine-bimane [cytosol] ⇌ Acetyl-cystine-bimane [extracellular space]

9. Adenosine transport in via proton symport (ADNt2)
   Adenosine [extracellular space] + H+ [extracellular space] → Adenosine [cytosol] + H+ [cytosol]
   Genes: WP_093607946.1

10. L-arabinose transport via ABC system (ARBabc), EC 3.6.3.17
   ATP [cytosol] + H2O [cytosol] + L-Arabinose [extracellular space] → ADP [cytosol] + L-Arabinose [cytosol] + H+ [cytosol] + Phosphate [cytosol]
   Genes: WP_093607532.1 or (WP_093610100.1 and WP_093610878.1 and WP_093615301.1)

11. L-arabinose transport via proton symport (ARBt2r)
   L-Arabinose [extracellular space] + H+ [extracellular space] ⇌ L-Arabinose [cytosol] + H+ [cytosol]
   Genes: WP_093613397.1

12. Arbutin transport via PEPPyr PTS (ARBTpts)
   Phosphoenolpyruvate [cytosol] + Arbutin [extracellular space] → Arbutin 6-phosphate [cytosol] + Pyruvate [cytosol]

13. L asparagine reversible transport via proton symport (ASNt2r)
   L-Asparagine [extracellular space] + H+ [extracellular space] ⇌ L-Asparagine [cytosol] + H+ [cytosol]
   Genes: WP_093607107.1

14. Beta Alanine transport in via proton symport (BALAt2r)
   Beta-Alanine [extracellular space] + H+ [extracellular space] → Beta-Alanine [cytosol] + H+ [cytosol]
   Genes: WP_093613191.1

15. BMNt
   Bimane [cytosol] ⇌ Bimane [extracellular space]

16. Cadmium transport out via ABC system (CD2abc1), EC 3.6.3.46
   ATP [cytosol] + Cadmium [cytosol] + H2O [cytosol] → ADP [cytosol] + H+ [cytosol] + Phosphate [cytosol] + Cadmium [extracellular space]
   Genes: WP_093610612.1

17. Cadminum transport out via antiport (CD2t4)
   Cadmium [cytosol] + H+ [extracellular space] + Potassium [extracellular space] → H+ [cytosol] + Potassium [cytosol] + Cadmium [extracellular space]
   Genes: WP_093607092.1

18. Cellobiose transport via PEP:Pyr PTS (CELLBpts_1)
   Phosphoenolpyruvate [cytosol] + Cellobiose [extracellular space] → Pyruvate [periplasm] + 6pgg c [cytosol]

19. Choline transport via ABC system (CHLabc)
   ATP [cytosol] + H2O [cytosol] + Choline [extracellular space] → ADP [cytosol] + Choline [cytosol] + H+ [cytosol] + Phosphate [cytosol]
   Genes: (WP_093606885.1 and WP_093613475.1) or (WP_093606887.1 and WP_093611957.1 and WP_093611959.1 and WP_093612204.1)

20. Citrate transport in via Mg complex (CITt10)
   Citrate [extracellular space] + H+ [extracellular space] + Magnesium [extracellular space] → Citrate [cytosol] + H+ [cytosol] + Magnesium [cytosol]
   Genes: WP_093608836.1

21. Citrate transport in via Mn complex (CITt11)
   Citrate [extracellular space] + H+ [extracellular space] + Mn2+ [extracellular space] → Citrate [cytosol] + H+ [cytosol] + Mn2+ [cytosol]
   Genes: WP_093608836.1

22. Citrate transport in via Ni complex (CITt12)
   Citrate [extracellular space] + H+ [extracellular space] + Nickel [extracellular space] → Citrate [cytosol] + H+ [cytosol] + Nickel [cytosol]
   Genes: WP_093608836.1

23. L-carnitine transport via ABC system (CRNabc)
   ATP [cytosol] + H2O [cytosol] + L-Carnitine [extracellular space] → ADP [cytosol] + L-Carnitine [cytosol] + H+ [cytosol] + Phosphate [cytosol]
   Genes: (WP_093606885.1 and WP_093613475.1) or (WP_093606887.1 and WP_093611957.1 and WP_093611959.1 and WP_093612204.1)

24. Cytosine transport in via proton symport (CSNt2)
   Cytosine [extracellular space] + H+ [extracellular space] → Cytosine [cytosol] + H+ [cytosol]
   Genes: WP_093606683.1 or WP_093607946.1 or WP_093610778.1

25. Cytidine transport in via proton symport (CYTDt2)
   Cytidine [extracellular space] + H+ [extracellular space] → Cytidine [cytosol] + H+ [cytosol]
   Genes: WP_093607994.1

26. D-alanine transport via proton symport (DALAt2r)
   D-Alanine [extracellular space] + H+ [extracellular space] ⇌ D-Alanine [cytosol] + H+ [cytosol]
   Genes: WP_093606826.1 or WP_093613445.1

27. Dipeptide transport via ABC system  cgly (DIPEPabc15)
   ATP [cytosol] + H2O [cytosol] + Cys-Gly [extracellular space] → ADP [cytosol] + Cys-Gly [cytosol] + H+ [cytosol] + Phosphate [cytosol]
   Genes: WP_093609919.1 and WP_093615131.1 and WP_093615143.1 and WP_093615147.1

28. D-serine transport via proton symport (DSERt2)
   H+ [extracellular space] + D-Serine [extracellular space] ⇌ H+ [cytosol] + D-Serine [cytosol]
   Genes: WP_093606826.1 or WP_093613445.1

29. Ethanolamine transport inout via proton symport (ETHAt6)
   Ethanolamine [extracellular space] + H+ [extracellular space] → Ethanolamine [cytosol] + H+ [cytosol]
   Genes: WP_093608622.1

30. Iron (II) transport via ABC system (FE2abc)
   ATP [cytosol] + H2O [cytosol] + Fe2+ [extracellular space] → ADP [cytosol] + Fe2+ [cytosol] + H+ [cytosol] + Phosphate [cytosol]
   Genes: WP_093613105.1 or (WP_093606862.1 and WP_093615207.1)

31. Iron (III) transport via ABC system (FE3abc), EC 3.6.3.30
   ATP [cytosol] + H2O [cytosol] + Fe3+ [extracellular space] → ADP [cytosol] + Fe3+ [cytosol] + H+ [cytosol] + Phosphate [cytosol]
   Genes: WP_093606862.1 and WP_093615207.1

32. Ferric iron uptake, plasma membrane (FE3t)
   Fe3+ [extracellular space] → Fe3+ [cytosol]
   Genes: WP_093615055.1 and WP_093615057.1 and WP_093615059.1

33. Iron  III  dicitrate transport via ABC system (FEDCabc)
   ATP [cytosol] + H2O [cytosol] + 2 Citrate [extracellular space] + Fe3+ [extracellular space] → ADP [cytosol] + 2 Citrate [cytosol] + Fe3+ [cytosol] + H+ [cytosol] + Phosphate [cytosol]
   Genes: WP_093610670.1 and WP_093616822.1 and WP_093616899.1

34. Folate transport via proton simport (FOLt)
   H+ [extracellular space] + Folate [extracellular space] ⇌ H+ [cytosol] + Folate [cytosol]

35. Formate transport in via proton symport (FORt2)
   Formate [extracellular space] + H+ [extracellular space] → Formate [cytosol] + H+ [cytosol]
   Genes: WP_093614726.1

36. D-fructose transport via PEP:Pyr PTS (FRUpts)
   Phosphoenolpyruvate [cytosol] + D-Fructose [extracellular space] → D-Fructose 1-phosphate [cytosol] + Pyruvate [cytosol]
   Genes: WP_093616119.1

37. D-fructose transport in via proton symport (periplasm) (FRUt3)
   D-Fructose [periplasm] + H+ [periplasm] → D-Fructose [cytosol] + H+ [cytosol]
   Genes: WP_093608332.1

38. Fumarate reversible transport via symport (FUMt2r)
   Fumarate [extracellular space] + H+ [extracellular space] ⇌ Fumarate [cytosol] + H+ [cytosol]
   Genes: WP_093608129.1

39. D galactose transport in via proton symport (GALt2)
   D-Galactose [extracellular space] + H+ [extracellular space] → D-Galactose [cytosol] + H+ [cytosol]
   Genes: WP_093613397.1

40. D-galacturonate transport via proton symport, reversible (GALURt2r)
   D-Galacturonate [extracellular space] + H+ [extracellular space] ⇌ D-Galacturonate [cytosol] + H+ [cytosol]
   Genes: WP_093616153.1

41. D gluconate transport via proton symport (GLCNt2ir)
   H+ [extracellular space] + D Gluconate [extracellular space] → H+ [cytosol] + D Gluconate [cytosol]
   Genes: WP_093611714.1

42. D-gluconate transport via proton symport, reversible (GLCNt2r)
   D-Gluconate [extracellular space] + H+ [extracellular space] ⇌ D-Gluconate [cytosol] + H+ [cytosol]
   Genes: WP_093611714.1

43. D-glucose transport via PEP:Pyr PTS (GLCpts)
   Phosphoenolpyruvate [cytosol] + D-Glucose [extracellular space] → D-Glucose 6-phosphate [cytosol] + Pyruvate [cytosol]
   Genes: WP_093608376.1 or (WP_093608376.1 and WP_093613427.1)

44. D-glucuronate transport via proton symport, reversible (GLCURt2r)
   D-Glucuronate [extracellular space] + H+ [extracellular space] ⇌ D-Glucuronate [cytosol] + H+ [cytosol]
   Genes: WP_093616153.1

45. L-glutamine transport via ABC system (GLNabc), EC 3.6.3.21
   ATP [cytosol] + H2O [cytosol] + L-Glutamine [extracellular space] → ADP [cytosol] + L-Glutamine [cytosol] + H+ [cytosol] + Phosphate [cytosol]
   Genes: (WP_093608293.1 and WP_093608373.1 and WP_093613307.1) or (WP_093607440.1 and WP_093607441.1 and WP_093611420.1 and WP_093615598.1)

46. L-glutamate transport via ABC system (GLUabc), EC 3.6.3.21
   ATP [cytosol] + H2O [cytosol] + L-Glutamate [extracellular space] → ADP [cytosol] + L-Glutamate [cytosol] + H+ [cytosol] + Phosphate [cytosol]
   Genes: WP_093608373.1 and WP_093613305.1

47. L glutamate transport via proton symport  reversible (GLUt2r)
   L-Glutamate [extracellular space] + H+ [extracellular space] ⇌ L-Glutamate [cytosol] + H+ [cytosol]
   Genes: WP_093617156.1

48. Glucan transport via ATP transporter (GLUCAN2abc)
   ATP [cytosol] + H2O [cytosol] + Beta-1,3/1,4-glucan (Barley, n=6, Glc beta1->3,4 Glc) [extracellular space] → ADP [cytosol] + H+ [cytosol] + Phosphate [cytosol] + Beta-1,3/1,4-glucan (Barley, n=6, Glc beta1->3,4 Glc) [cytosol]

49. Glucan transport via ATP transporter (GLUCANabc)
   ATP [cytosol] + H2O [cytosol] + Beta-1,3/1,4-glucan (Barley, n=4, Glc beta1->3,4 Glc) [extracellular space] → ADP [cytosol] + H+ [cytosol] + Phosphate [cytosol] + Beta-1,3/1,4-glucan (Barley, n=4, Glc beta1->3,4 Glc) [cytosol]

50. Glycine betaine transport via ABC system (GLYBabc)
   ATP [cytosol] + H2O [cytosol] + Glycine betaine [extracellular space] → ADP [cytosol] + Glycine betaine [cytosol] + H+ [cytosol] + Phosphate [cytosol]
   Genes: (WP_093606885.1 and WP_093613475.1) or (WP_093606887.1 and WP_093611957.1 and WP_093611959.1 and WP_093612204.1)

51. Glycine betaine transport via proton symport, reversible (GLYBt2r)
   Glycine betaine [extracellular space] + H+ [extracellular space] ⇌ Glycine betaine [cytosol] + H+ [cytosol]
   Genes: WP_093607331.1

52. Sn-Glycerol 3-phosphate transport via ABC system (GLYC3Pabc), EC 3.6.3.20
   ATP [cytosol] + H2O [cytosol] + Glycerol 3-phosphate [extracellular space] → ADP [cytosol] + Glycerol 3-phosphate [cytosol] + H+ [cytosol] + Phosphate [cytosol]
   Genes: WP_093607364.1 and WP_093607365.1 and WP_093607557.1

53. Glycerol transport via uniport (facilitated diffusion) (GLYCt1)
   Glycerol [extracellular space] → Glycerol [cytosol]
   Genes: WP_093608712.1

54. Hexadecanoate transport via proton symport (HDCAt2pp)
   H+ [periplasm] + Hexadecanoate (n-C16:0) [periplasm] → H+ [cytosol] + Hexadecanoate (n-C16:0) [cytosol]
   Genes: WP_093612457.1

55. Hexanesulfonate transport via ABC system (HEXSabc)
   ATP [cytosol] + H2O [cytosol] + Hexanesulfonate [extracellular space] → ADP [cytosol] + H+ [cytosol] + Phosphate [cytosol] + Hexanesulfonate [cytosol]

56. L histidine reversible transport via proton symport (HISt2r)
   H+ [extracellular space] + L-Histidine [extracellular space] ⇌ H+ [cytosol] + L-Histidine [cytosol]
   Genes: WP_093606577.1 or WP_093606826.1

57. Hydroquinone transport inout via proton symport (HQNt6)
   H+ [extracellular space] + Hydroquinone [extracellular space] ⇌ H+ [cytosol] + Hydroquinone [cytosol]

58. Isocitrate transport in via Mg complex (ICITt10)
   H+ [extracellular space] + Magnesium [extracellular space] + Isocitrate [extracellular space] → H+ [cytosol] + Isocitrate [cytosol] + Magnesium [cytosol]
   Genes: WP_093608836.1

59. Inosine transport in via proton symport (INSt2)
   H+ [extracellular space] + Inosine [extracellular space] → H+ [cytosol] + Inosine [cytosol]
   Genes: WP_093607946.1

60. Inositol transport in via proton symport (INSTt2)
   H+ [extracellular space] + Myo-Inositol [extracellular space] ⇌ H+ [cytosol] + Myo-Inositol [cytosol]

61. Potassium ABC transporter (Kabc), EC 3.6.3.12
   ATP [cytosol] + H2O [cytosol] + Potassium [extracellular space] → ADP [cytosol] + H+ [cytosol] + Potassium [cytosol] + Phosphate [cytosol]
   Genes: WP_093612523.1 and WP_093612525.1 and WP_093612527.1

62. Potassium transport via uniport (facilitated diffusion) (Kt1)
   Potassium [extracellular space] → Potassium [cytosol]
   Genes: WP_093617410.1

63. Lactose transport via ABC system (import) (LCTSabc)
   ATP [cytosol] + H2O [cytosol] + Lactose [extracellular space] → ADP [cytosol] + H+ [cytosol] + Lactose [cytosol] + Phosphate [cytosol]
   Genes: WP_093607364.1 and WP_093607385.1 and WP_093607386.1

64. L LACt3 (L_LACt3)
   L-Lactate [cytosol] + H+ [extracellular space] → H+ [cytosol] + L-Lactate [extracellular space]
   Genes: WP_093612563.1

65. Laminoribiose transport via ABC-transporter (LMN2abc)
   ATP [cytosol] + H2O [cytosol] + Laminaribiose [extracellular space] → ADP [cytosol] + H+ [cytosol] + Phosphate [cytosol] + Laminaribiose [cytosol]

66. L lysine transport out via proton antiport reversible (LYSt3r)
   L-Lysine [cytosol] + H+ [extracellular space] → H+ [cytosol] + L-Lysine [extracellular space]
   Genes: WP_093607565.1

67. L malate reversible transport via proton symport (MALt2r)
   H+ [extracellular space] + L-Malate [extracellular space] ⇌ H+ [cytosol] + L-Malate [cytosol]
   Genes: WP_093608129.1

68. Maltose transport via ABC system (MALTabc), EC 3.6.3.19
   ATP [cytosol] + H2O [cytosol] + Maltose [extracellular space] → ADP [cytosol] + H+ [cytosol] + Maltose [cytosol] + Phosphate [cytosol]
   Genes: (WP_093608355.1 and WP_093609951.1 and WP_093614899.1) or (WP_093610098.1 and WP_093610920.1 and WP_093614899.1)

69. MALTHPabc
   ATP [cytosol] + H2O [cytosol] + Maltoheptaose [extracellular space] → ADP [cytosol] + H+ [cytosol] + Maltoheptaose [cytosol] + Phosphate [cytosol]

70. L-methionine transport via ABC system (METabc)
   ATP [cytosol] + H2O [cytosol] + L-Methionine [extracellular space] → ADP [cytosol] + H+ [cytosol] + L-Methionine [cytosol] + Phosphate [cytosol]
   Genes: WP_093608561.1 and WP_093608562.1 and WP_093608563.1

71. Magnesium transport in/out via permease (no H+) (MGt5)
   Magnesium [extracellular space] → Magnesium [cytosol]
   Genes: WP_093615077.1 or WP_093615083.1 or WP_093618113.1

72. Manganese transport in via proton symport (MNt2)
   H+ [extracellular space] + Mn2+ [extracellular space] → H+ [cytosol] + Mn2+ [cytosol]
   Genes: WP_093611708.1

73. Sodium proton antiporter (H:NA is 2) (NAt3_2)
   Sodium [cytosol] + 2 H+ [extracellular space] → 2 H+ [cytosol] + Sodium [extracellular space]
   Genes: WP_093610138.1 or WP_093612132.1

74. O-antigen unit (O5) translocase (OAO5t3pp)
   H+ [periplasm] + Undecaprenyl diphosphate galactose-rhamnose-mannose-abequose-acetyl [cytosol] → H+ [cytosol] + Undecaprenyl diphosphate galactose-rhamnose-mannose-abequose-acetyl [periplasm]

75. O-antigen unit (O5) translocase (OAO5t3ex)
   Undecaprenyl diphosphate galactose-rhamnose-mannose-abequose-acetyl [periplasm] → Undecaprenyl diphosphate galactose-rhamnose-mannose-abequose-acetyl [extracellular space]

76. Pdima translocase (PDIMAT)
   Phthiocerol dimycocerosate A (Mtb) [cytosol] → Phthiocerol dimycocerosate A (Mtb) [extracellular space]

77. L phenylalanine reversible transport via proton symport (PHEt2r)
   H+ [extracellular space] + L-Phenylalanine [extracellular space] ⇌ H+ [cytosol] + L-Phenylalanine [cytosol]
   Genes: WP_093606826.1

78. Phosphate transport via ABC system (PIabc), EC 3.6.3.27
   ATP [cytosol] + H2O [cytosol] + Phosphate [extracellular space] → ADP [cytosol] + H+ [cytosol] + 2 Phosphate [cytosol]
   Genes: WP_093608095.1 or WP_093616397.1

79. L-proline transport via ABC system (PROabc)
   ATP [cytosol] + H2O [cytosol] + L-Proline [extracellular space] → ADP [cytosol] + H+ [cytosol] + Phosphate [cytosol] + L-Proline [cytosol]
   Genes: (WP_093606885.1 and WP_093613475.1) or (WP_093606887.1 and WP_093611957.1 and WP_093611959.1 and WP_093612204.1)

80. Putrescine transport via ABC system (PTRCabc), EC 3.6.3.31
   ATP [cytosol] + H2O [cytosol] + Putrescine [extracellular space] → ADP [cytosol] + H+ [cytosol] + Phosphate [cytosol] + Putrescine [cytosol]
   Genes: WP_093607881.1 and WP_093607892.1 and WP_093607906.1 and WP_093608325.1

81. Agmatine/putrescine antiporter (periplasm) (AGMPTRCtpp)
   Putrescine [cytosol] + Agmatine [periplasm] ⇌ Agmatine [cytosol] + Putrescine [periplasm]

82. Raffinose transport in via proton symport (RAFFINt2)
   H+ [extracellular space] + Raffinose [extracellular space] → H+ [cytosol] + Raffinose [cytosol]

83. D-ribose transport via ABC system (RIBabc), EC 3.6.3.17
   ATP [cytosol] + H2O [cytosol] + D-Ribose [extracellular space] → ADP [cytosol] + H+ [cytosol] + Phosphate [cytosol] + D-Ribose [cytosol]
   Genes: WP_093607418.1 and WP_093607419.1 and WP_093607420.1 and WP_093607421.1

84. L serine reversible transport via proton symport (SERt2r)
   H+ [extracellular space] + L-Serine [extracellular space] ⇌ H+ [cytosol] + L-Serine [cytosol]
   Genes: WP_093613445.1

85. SKMt2
   H+ [extracellular space] + Shikimate [extracellular space] ⇌ H+ [cytosol] + Shikimate [cytosol]
   Genes: WP_093614877.1

86. Sulfate transport in via proton symport (SO4t2)
   H+ [extracellular space] + Sulfate [extracellular space] → H+ [cytosol] + Sulfate [cytosol]
   Genes: WP_093607776.1 or WP_093611446.1

87. Spermidine transport via ABC system (SPMDabc), EC 3.6.3.31
   ATP [cytosol] + H2O [cytosol] + Spermidine [extracellular space] → ADP [cytosol] + H+ [cytosol] + Phosphate [cytosol] + Spermidine [cytosol]
   Genes: WP_093607881.1 and WP_093607892.1 and WP_093607906.1 and WP_093608325.1

88. Sulfur diffusion (St)
   Sulfur [extracellular space] ⇌ Sulfur [cytosol]
   Genes: none (spontaneous)

89. Thymidine transport in via proton symport (THMDt2)
   H+ [extracellular space] + Thymidine [extracellular space] → H+ [cytosol] + Thymidine [cytosol]
   Genes: WP_093607994.1

90. L threonine reversible transport via proton symport (THRt2r)
   H+ [extracellular space] + L-Threonine [extracellular space] ⇌ H+ [cytosol] + L-Threonine [cytosol]
   Genes: WP_093611991.1

91. L tryptophan reversible transport via proton symport (TRPt2r)
   H+ [extracellular space] + L-Tryptophan [extracellular space] ⇌ H+ [cytosol] + L-Tryptophan [cytosol]
   Genes: WP_093606826.1

92. L tyrosine reversible transport via proton symport (TYRt2r)
   H+ [extracellular space] + L-Tyrosine [extracellular space] ⇌ H+ [cytosol] + L-Tyrosine [cytosol]
   Genes: WP_093606826.1

93. Uracil transport in via proton symport (URAt2)
   H+ [extracellular space] + Uracil [extracellular space] → H+ [cytosol] + Uracil [cytosol]
   Genes: WP_093607366.1 or WP_093608448.1 or WP_093610345.1

94. Urate permease (URATEt_1)
   H+ [extracellular space] + Urate [extracellular space] ⇌ H+ [cytosol] + Urate [cytosol]
   Genes: WP_093606761.1 or WP_093607534.1

95. Xanthine transport in via proton symport (XANt2)
   H+ [extracellular space] + Xanthine [extracellular space] → H+ [cytosol] + Xanthine [cytosol]
   Genes: WP_093606761.1

96. Xylotriose ABC transport (XYL3abc)
   ATP [cytosol] + H2O [cytosol] + Xylotriose [extracellular space] → ADP [cytosol] + H+ [cytosol] + Phosphate [cytosol] + Xylotriose [cytosol]

97. D-xylose transport via ABC system (XYLabc)
   ATP [cytosol] + H2O [cytosol] + D-Xylose [extracellular space] → ADP [cytosol] + H+ [cytosol] + Phosphate [cytosol] + D-Xylose [cytosol]
   Genes: (WP_093607199.1 and WP_093607473.1 and WP_093610299.1) or (WP_093610694.1 and WP_093610696.1 and WP_093610698.1)

98. Oligo-xylan ABC transport (XYLANabc)
   ATP [cytosol] + H2O [cytosol] + Xylan (4 backbone units, 1 glcur side chain) [extracellular space] → ADP [cytosol] + H+ [cytosol] + Phosphate [cytosol] + Xylan (4 backbone units, 1 glcur side chain) [cytosol]

99. Xylobiose ABC transport (XYLBabc)
   ATP [cytosol] + H2O [cytosol] + Xylobiose [extracellular space] → ADP [cytosol] + H+ [cytosol] + Phosphate [cytosol] + Xylobiose [cytosol]

100. D-xylose transport in via proton symport (XYLt2)
   H+ [extracellular space] + D-Xylose [extracellular space] → H+ [cytosol] + D-Xylose [cytosol]
   Genes: WP_093613397.1 or WP_093617452.1

101. Calcium efflux  via ABC system (CA2abc1), EC 3.6.3, 3.6.3.8
   ATP [cytosol] + Calcium [cytosol] + H2O [cytosol] → ADP [cytosol] + H+ [cytosol] + Phosphate [cytosol] + Calcium [extracellular space]
   Genes: WP_093616800.1

102. Calcium transport inout via proton antiporter (CAt4)
   Calcium [cytosol] + H+ [extracellular space] ⇌ H+ [cytosol] + Calcium [extracellular space]
   Genes: WP_093610363.1

103. Citrate transport in via Ca complex (CITt14)
   Calcium [extracellular space] + Citrate [extracellular space] + H+ [extracellular space] → Calcium [cytosol] + Citrate [cytosol] + H+ [cytosol]
   Genes: WP_093608836.1

104. Citrate transport in via Co complex (CITt13)
   Citrate [extracellular space] + Co2+ [extracellular space] + H+ [extracellular space] → Citrate [cytosol] + Co2+ [cytosol] + H+ [cytosol]
   Genes: WP_093608836.1

105. Cobalt (Co+2) transport via diffusion (extracellular to cytoplasm) (COBALTt5)
   Co2+ [cytosol] ⇌ Co2+ [extracellular space]
   Genes: WP_093615077.1

106. Citrate transport in via Zn complex (CITt15)
   Citrate [extracellular space] + H+ [extracellular space] + Zinc [extracellular space] → Citrate [cytosol] + H+ [cytosol] + Zinc [cytosol]
   Genes: WP_093608836.1

107. Zinc transport out via antiport (ZN2t4)
   Zinc [cytosol] + H+ [extracellular space] + Potassium [extracellular space] → H+ [cytosol] + Potassium [cytosol] + Zinc [extracellular space]
   Genes: WP_093607092.1

108. Zinc transport via ABC system (ZNabc), EC 3.6.3.5
   ATP [cytosol] + H2O [cytosol] + Zinc [extracellular space] → ADP [cytosol] + H+ [cytosol] + Phosphate [cytosol] + Zinc [cytosol]
   Genes: WP_093607129.1 and WP_093612930.1 and WP_093613259.1

109. Copper transport via ABC system (Cuabc), EC 3.6.3.4
   ATP [cytosol] + H2O [cytosol] + Cu2+ [extracellular space] → ADP [cytosol] + Cu2+ [cytosol] + H+ [cytosol] + Phosphate [cytosol]
   Genes: WP_093616838.1

110. Copper export via ATPase (Cut1), EC 3.6.3.4
   ATP [cytosol] + Cu2+ [cytosol] + H2O [cytosol] → ADP [cytosol] + H+ [cytosol] + Phosphate [cytosol] + Cu2+ [extracellular space]
   Genes: WP_093614261.1 or WP_093615379.1 or WP_093616838.1

111. Nitrite transport in via proton symport, reversible (NO2t2r)
   H+ [extracellular space] + Nitrite [extracellular space] ⇌ H+ [cytosol] + Nitrite [cytosol]
   Genes: WP_093614726.1

112. Nitrite transport out via proton antiport (NO2t3)
   Nitrite [cytosol] + H+ [extracellular space] → H+ [cytosol] + Nitrite [extracellular space]
   Genes: WP_093614726.1

113. Nitrate transport in via nitrite antiport (NO3t7)
   Nitrite [cytosol] + Nitrate [extracellular space] → Nitrate [cytosol] + Nitrite [extracellular space]
   Genes: WP_093606587.1

Genes: WP_093607946.1, WP_093607532.1, WP_093610100.1, WP_093610878.1, WP_093615301.1, WP_093613397.1, WP_093607107.1, WP_093613191.1, WP_093616800.1, WP_093610363.1, WP_093610612.1, WP_093607092.1, WP_093606885.1, WP_093613475.1, WP_093606887.1, WP_093611957.1, WP_093611959.1, WP_093612204.1, WP_093608836.1, WP_093615077.1, WP_093606683.1, WP_093610778.1, WP_093616838.1, WP_093614261.1, WP_093615379.1, WP_093607994.1, WP_093606826.1, WP_093613445.1, WP_093609919.1, WP_093615131.1, WP_093615143.1, WP_093615147.1, WP_093608622.1, WP_093613105.1, WP_093606862.1, WP_093615207.1, WP_093615055.1, WP_093615057.1, WP_093615059.1, WP_093610670.1, WP_093616822.1, WP_093616899.1, WP_093614726.1, WP_093616119.1, WP_093608332.1, WP_093608129.1, WP_093616153.1, WP_093611714.1, WP_093608376.1, WP_093613427.1, WP_093608293.1, WP_093608373.1, WP_093613307.1, WP_093607440.1, WP_093607441.1, WP_093611420.1, WP_093615598.1, WP_093613305.1, WP_093617156.1, WP_093607331.1, WP_093607364.1, WP_093607365.1, WP_093607557.1, WP_093608712.1, WP_093612457.1, WP_093606577.1, WP_093612523.1, WP_093612525.1, WP_093612527.1, WP_093617410.1, WP_093607385.1, WP_093607386.1, WP_093612563.1, WP_093607565.1, WP_093608355.1, WP_093609951.1, WP_093614899.1, WP_093610098.1, WP_093610920.1, WP_093608561.1, WP_093608562.1, WP_093608563.1, WP_093615083.1, WP_093618113.1, WP_093611708.1, WP_093610138.1, WP_093612132.1, WP_093606587.1, WP_093608095.1, WP_093616397.1, WP_093607881.1, WP_093607892.1, WP_093607906.1, WP_093608325.1, WP_093607418.1, WP_093607419.1, WP_093607420.1, WP_093607421.1, WP_093614877.1, WP_093607776.1, WP_093611446.1, WP_093611991.1, WP_093607366.1, WP_093608448.1, WP_093610345.1, WP_093606761.1, WP_093607534.1, WP_093607199.1, WP_093607473.1, WP_093610299.1, WP_093610694.1, WP_093610696.1, WP_093610698.1, WP_093617452.1, WP_093607129.1, WP_093612930.1, WP_093613259.1